UDP-N-acetyl-alpha-D-glucosamine biosynthesis in Vagococcus bubulae

Class: Nucleotide-sugar biosynthesis. Proteins placed by automatic annotation (unreviewed entries).

Sub-pathway: UDP-N-acetyl-alpha-D-glucosamine from N-acetyl-alpha-D-glucosamine 1-phosphate
Step 1 of 1: UDP-N-acetylglucosamine diphosphorylase (EC 2.7.7.23); glucosamine-1-phosphate N-acetyltransferase (EC 2.3.1.157). Genes: glmU (CBF36_02650, A0A429ZPK5)
  N-acetyl-alpha-D-glucosamine 1-phosphate + UTP + H(+) = UDP-N-acetyl-alpha-D-glucosamine + diphosphate [RHEA:13509]
  alpha-D-glucosamine 1-phosphate + acetyl-CoA = N-acetyl-alpha-D-glucosamine 1-phosphate + CoA + H(+) [RHEA:13725]
